A KEGG organism pathway
Organism: Parabacteroides merdae (Prokaryotes > Bacteria > Bacteroidota > Parabacteroides)
The steps and any description are KEGG's general ones. This genome's genes are matched to them by orthology.

[Reaction sequence 1]
Step 1: Octanoyl-[acp] => [Lipoyl-carrier protein E2]-N6-octanoyl-L-lysine. Octanoyl-[acp] + Lipoyl-carrier protein E2 <=> [Lipoyl-carrier protein E2]-N6-octanoyl-L-lysine + Acyl-carrier protein (R12427, EC 2.3.1.181). Catalysed by lipoyl(octanoyl) transferase: lipB (INE87_00142).
Step 2: [Lipoyl-carrier protein E2]-N6-octanoyl-L-lysine => Enzyme N6-(dihydrolipoyl)lysine. [Lipoyl-carrier protein E2]-N6-octanoyl-L-lysine + [Fe-S] cluster scaffold protein carrying a [4Fe-4S]2+ cluster + 2 S-Adenosyl-L-methionine + 2 Reduced [2Fe-2S] ferredoxin + 8 H+ <=> Enzyme N6-(dihydrolipoyl)lysine + [Fe-S] cluster scaffold protein + 2 Hydrogen sulfide + 4 Fe2+ + 2 L-Methionine + 2 5'-Deoxyadenosine + 2 Oxidized [2Fe-2S] ferredoxin (R12423, EC 2.8.1.8). Catalysed by lipoyl synthase: lipA (INE87_03216).
Step 3: From the substrate of step 1: Octanoyl-[acp] => [Glycine cleavage system H]-N6-octanoyl-L-lysine. Octanoyl-[acp] + Glycine cleavage system H <=> [Glycine cleavage system H]-N6-octanoyl-L-lysine + Acyl-carrier protein (R12428, EC 2.3.1.181). Catalysed by lipoyl(octanoyl) transferase: lipB.
Step 4: [Glycine cleavage system H]-N6-octanoyl-L-lysine => Dihydrolipoylprotein. [Glycine cleavage system H]-N6-octanoyl-L-lysine + [Fe-S] cluster scaffold protein carrying a [4Fe-4S]2+ cluster + 2 S-Adenosyl-L-methionine + 2 Reduced [2Fe-2S] ferredoxin + 8 H+ <=> Dihydrolipoylprotein + [Fe-S] cluster scaffold protein + 2 Hydrogen sulfide + 4 Fe2+ + 2 L-Methionine + 2 5'-Deoxyadenosine + 2 Oxidized [2Fe-2S] ferredoxin (R12424, EC 2.8.1.8). Catalysed by lipoyl synthase: lipA.

[Reaction sequence 2]
Step 1: Glycine + Lipoylprotein <=> [Protein]-S8-aminomethyldihydrolipoyllysine + CO2 (R03425, EC 1.4.4.2). Catalysed by glycine cleavage system P protein (glycine dehydrogenase): gcvP (INE87_01781).
Step 2: [Protein]-S8-aminomethyldihydrolipoyllysine + Tetrahydrofolate <=> Dihydrolipoylprotein + 5,10-Methylenetetrahydrofolate + Ammonia (R04125, EC 2.1.2.10). Catalysed by glycine cleavage system T protein (aminomethyltransferase): gcvT (INE87_01490).
Step 3: Dihydrolipoylprotein <=> Lipoylprotein. Dihydrolipoylprotein + NAD+ <=> Lipoylprotein + NADH + H+ (R03815, EC 1.8.1.4). Catalysed by dihydrolipoyl dehydrogenase: lpd (INE87_00500), INE87_02580.
Step 4: From the substrate of step 2: Glycine + Tetrahydrofolate => Ammonia + 5,10-Methylenetetrahydrofolate. Glycine + Tetrahydrofolate + NAD+ <=> 5,10-Methylenetetrahydrofolate + Ammonia + CO2 + NADH + H+ (R01221, EC 1.4.1.27). Catalysed by glycine cleavage system P protein (glycine dehydrogenase): gcvP; dihydrolipoyl dehydrogenase: lpd, INE87_02580; glycine cleavage system T protein (aminomethyltransferase): gcvT; glycine cleavage system H protein: gcvH (INE87_02736).

[Further reactions]
  Enzyme N6-(dihydrolipoyl)lysine <=> Enzyme N6-(lipoyl)lysine. Enzyme N6-(dihydrolipoyl)lysine + NAD+ <=> Enzyme N6-(lipoyl)lysine + NADH + H+ (R07618, EC 1.8.1.4). Catalysed by dihydrolipoyl dehydrogenase: lpd, INE87_02580.
  Links Thiamin diphosphate + 3-Methyl-2-oxobutanoic acid and 2-Methyl-1-hydroxypropyl-ThPP. 3-Methyl-2-oxobutanoic acid + Thiamin diphosphate <=> 2-Methyl-1-hydroxypropyl-ThPP + CO2 (R07599, EC 1.2.4.4). Catalysed by 2-oxoisovalerate dehydrogenase E1 component: INE87_00497.
  Links 2-Methyl-1-hydroxypropyl-ThPP + Enzyme N6-(lipoyl)lysine and Thiamin diphosphate + [Dihydrolipoyllysine-residue (2-methylpropanoyl)transferase] S-(2-methylpropanoyl)dihydrolipoyllysine. 2-Methyl-1-hydroxypropyl-ThPP + Enzyme N6-(lipoyl)lysine <=> [Dihydrolipoyllysine-residue (2-methylpropanoyl)transferase] S-(2-methylpropanoyl)dihydrolipoyllysine + Thiamin diphosphate (R07600, EC 1.2.4.4). Catalysed by 2-oxoisovalerate dehydrogenase E1 component: INE87_00497.
  Links Thiamin diphosphate + 4-Methyl-2-oxopentanoate and 3-Methyl-1-hydroxybutyl-ThPP. 4-Methyl-2-oxopentanoate + Thiamin diphosphate <=> 3-Methyl-1-hydroxybutyl-ThPP + CO2 (R07601, EC 1.2.4.4). Catalysed by 2-oxoisovalerate dehydrogenase E1 component: INE87_00497.
  Links 3-Methyl-1-hydroxybutyl-ThPP + Enzyme N6-(lipoyl)lysine and Thiamin diphosphate + [Dihydrolipoyllysine-residue (2-methylpropanoyl)transferase] S-(3-methylbutanoyl)dihydrolipoyllysine. 3-Methyl-1-hydroxybutyl-ThPP + Enzyme N6-(lipoyl)lysine <=> [Dihydrolipoyllysine-residue (2-methylpropanoyl)transferase] S-(3-methylbutanoyl)dihydrolipoyllysine + Thiamin diphosphate (R07602, EC 1.2.4.4). Catalysed by 2-oxoisovalerate dehydrogenase E1 component: INE87_00497.
  Links Thiamin diphosphate + (S)-3-Methyl-2-oxopentanoic acid and 2-Methyl-1-hydroxybutyl-ThPP. (S)-3-Methyl-2-oxopentanoic acid + Thiamin diphosphate <=> 2-Methyl-1-hydroxybutyl-ThPP + CO2 (R07603, EC 1.2.4.4). Catalysed by 2-oxoisovalerate dehydrogenase E1 component: INE87_00497.
  Links 2-Methyl-1-hydroxybutyl-ThPP + Enzyme N6-(lipoyl)lysine and Thiamin diphosphate + [Dihydrolipoyllysine-residue (2-methylpropanoyl)transferase] S-(2-methylbutanoyl)dihydrolipoyllysine. 2-Methyl-1-hydroxybutyl-ThPP + Enzyme N6-(lipoyl)lysine <=> [Dihydrolipoyllysine-residue (2-methylpropanoyl)transferase] S-(2-methylbutanoyl)dihydrolipoyllysine + Thiamin diphosphate (R07604, EC 1.2.4.4). Catalysed by 2-oxoisovalerate dehydrogenase E1 component: INE87_00497.
  [Dihydrolipoyllysine-residue succinyltransferase] S-glutaryldihydrolipoyllysine => Enzyme N6-(dihydrolipoyl)lysine + Glutaryl-CoA. Glutaryl-CoA + Enzyme N6-(dihydrolipoyl)lysine <=> CoA + [Dihydrolipoyllysine-residue succinyltransferase] S-glutaryldihydrolipoyllysine (R02571, EC 2.3.1.61). Catalysed by 2-oxoglutarate dehydrogenase E2 component (dihydrolipoamide succinyltransferase): pdhC (INE87_00498).
  [Dihydrolipoyllysine-residue succinyltransferase] S-succinyldihydrolipoyllysine => Succinyl-CoA + Enzyme N6-(dihydrolipoyl)lysine. Succinyl-CoA + Enzyme N6-(dihydrolipoyl)lysine <=> CoA + [Dihydrolipoyllysine-residue succinyltransferase] S-succinyldihydrolipoyllysine (R02570, EC 2.3.1.61). Catalysed by 2-oxoglutarate dehydrogenase E2 component (dihydrolipoamide succinyltransferase): pdhC.
  (R)-Lipoate => Lipoyl-AMP. ATP + (R)-Lipoate <=> Diphosphate + Lipoyl-AMP (R07770, EC 6.3.1.20). Catalysed by lipoate---protein ligase: lplJ (INE87_00499).
  Octanoic acid => [Lipoyl-carrier protein E2]-N6-octanoyl-L-lysine. ATP + Octanoic acid + Lipoyl-carrier protein E2 <=> [Lipoyl-carrier protein E2]-N6-octanoyl-L-lysine + AMP + Diphosphate (R12429, EC 6.3.1.20). Catalysed by lipoate---protein ligase: lplJ.
  (R)-Lipoate => Lipoylprotein. ATP + (R)-Lipoate + Glycine cleavage system H <=> Lipoylprotein + AMP + Diphosphate (R12433, EC 6.3.1.20). Catalysed by lipoate---protein ligase: lplJ.
  Dihydrolipoate => Dihydrolipoyl-AMP. ATP + Dihydrolipoate <=> Dihydrolipoyl-AMP + Diphosphate (R12434). Catalysed by lipoate---protein ligase: lplJ.
  (R)-Lipoate => Enzyme N6-(lipoyl)lysine. ATP + (R)-Lipoate + Lipoyl-carrier protein E2 <=> Enzyme N6-(lipoyl)lysine + AMP + Diphosphate (R12449, EC 6.3.1.20). Catalysed by lipoate---protein ligase: lplJ.

Name of this pathway: Lipoic acid metabolism - Parabacteroides merdae
KEGG pathway pmer00785
Class: Metabolism > Metabolism of cofactors and vitamins

[Modules complete in this genome]
  Glycine cleavage system (M00621)
  Pyruvate oxidation, pyruvate => acetyl-CoA (M00307)
  Lipoic acid biosynthesis, plants and bacteria, octanoyl-ACP => dihydrolipoyl-E2/H (M00881)
